CMP-3-deoxy-D-manno-octulosonate biosynthesis in Acinetobacter halotolerans

Class: Nucleotide-sugar biosynthesis. Proteins placed by automatic annotation (unreviewed entries).

Sub-pathway: CMP-3-deoxy-D-manno-octulosonate from 3-deoxy-D-manno-octulosonate and CTP
Step 1 of 1: 3-deoxy-manno-octulosonate cytidylyltransferase (EC 2.7.7.38). Genes: kdsB (EXE30_05990, A0A4Q6XCI9)
  3-deoxy-alpha-D-manno-oct-2-ulosonate + CTP = CMP-3-deoxy-beta-D-manno-octulosonate + diphosphate [RHEA:23448]
